# Biotin metabolism - Leucoraja erinaceus (little skate)
KEGG pathway leri00780
Organism: Leucoraja erinaceus (little skate) (Eukaryotes > Animals > other Vertebrates > Cartilaginous fishes)
Projected from a reference pathway through KEGG orthologs, so not all of it need apply to this organism.
Class: Metabolism > Metabolism of cofactors and vitamins

Biotin (vitamin H or vitamin B7) is the essential cofactor of biotin-dependent carboxylases, such as pyruvate carboxylase and acetyl-CoA carboxylase. Mammals cannot synthesize biotin, while in bacteria, fungi, and plants it is synthesized from pimelate thioester through different pathways. In E. coli and many organisms, pimelate thioester is derived from malonyl-ACP. The pathway starts with the methylation to malonyl-ACP methyl ester, followed by the fatty acid chain elongation cycle to form pimeloyl-ACP methyl ester, which is then demethylated to form pimeloyl-ACP. Pimeloyl-ACP is converted to biotin through the final four steps in the biotin bicyclic ring assembly, which are conserved among biotin-producing organisms. In B. subtilis, biotin is derived from pimeloyl-ACP formed by oxidative cleavage of long-chain acyl-ACPs. Some bacteria synthesize biotin from pimeloyl-CoA derived from pimelate. Biotin is covalently attached to biotin-dependent carboxylase by biotin protein ligase, also known as holocarboxylase synthase in mammals, to form an active holocarboxylase. After degradation of the biotinylated carboxylase into biocytin, it is further degraded by biotinidase to release free biotin, which is recycled in holocarboxylase synthesis. Biotin is catabolized by beta-oxidation of the valeric acid side chain or oxidation of sulfur in the heterocyclic ring.

## Reactions
  Malonyl-[acp] methyl ester => 3-Ketoglutaryl-[acp] methyl ester. Malonyl-[acp] methyl ester + Malonyl-[acyl-carrier protein] <=> 3-Ketoglutaryl-[acp] methyl ester + CO2 + Acyl-carrier protein (R10115, EC 2.3.1.179). Catalysed by 3-oxoacyl-[acyl-carrier-protein] synthase II: oxsm (129712271).
  Glutaryl-[acp] methyl ester => 3-Ketopimeloyl-[acp] methyl ester. Glutaryl-[acp] methyl ester + Malonyl-[acyl-carrier protein] <=> 3-Ketopimeloyl-[acp] methyl ester + CO2 + Acyl-carrier protein (R10119, EC 2.3.1.179). Catalysed by 3-oxoacyl-[acyl-carrier-protein] synthase II: oxsm.
  Biotin => Biotinyl-5'-AMP. ATP + Biotin <=> Diphosphate + Biotinyl-5'-AMP (R01074, EC 6.3.4.10, 6.3.4.11, 6.3.4.15, 6.3.4.9). Catalysed by biotin---protein ligase: hlcs (129703015).
  Biotinyl-5'-AMP => Holo-[carboxylase]. Biotinyl-5'-AMP + Apo-[carboxylase] <=> AMP + Holo-[carboxylase] (R05145, EC 6.3.4.10, 6.3.4.11, 6.3.4.15, 6.3.4.9). Catalysed by biotin---protein ligase: hlcs.
  Biocytin => L-Lysine + Biotin. Biocytin + H2O <=> Biotin + L-Lysine (R01077, EC 3.5.1.12). Catalysed by biotinidase: btd (129710024).

## Compounds on the reference map, across all species
L-Lysine; Urea; Biotin; 7,8-Diaminononanoate; Pimeloyl-CoA; 8-Amino-7-oxononanoate; Malonyl-[acyl-carrier protein]; Biotinyl-CoA; Dethiobiotin; Pimelate; Biocytin; Biotinyl-5'-AMP; Holo-[carboxylase]; Malonyl-[acp] methyl ester; Pimeloyl-[acyl-carrier protein]; Pimeloyl-[acyl-carrier protein] methyl ester; 3-Ketoglutaryl-[acp] methyl ester; 3-Hydroxyglutaryl-[acp] methyl ester; Enoylglutaryl-[acp] methyl ester; Glutaryl-[acp] methyl ester; 3-Ketopimeloyl-[acp] methyl ester; 3-Hydroxypimeloyl-[acp] methyl ester; Enoylpimeloyl-[acp] methyl ester; Bisnorbiotin; Tetranorbiotin; Biotin sulfoxide; Biotin sulfone; Long-chain acyl-[acyl-carrier protein]; 8-Amino-7-(carboxyamino)nonanoate

## Related pathways
  Fatty acid biosynthesis; Lysine degradation
